Pathway: Autophagy - other - Zeus faber (John dory)
KEGG pathway zfa04136
Organism: Zeus faber (John dory) (Eukaryotes > Animals > Fishes > Zeiformes)
Projected from a reference pathway through KEGG orthologs, so not all of it need apply to this organism.
Only part of this genome's gene assignments is listed here.
Class: Cellular Processes > Transport and catabolism

Autophagy is a degradative pathway for the removal of cytoplasmic materials in eukaryotic cells, and is characterized by the formation of a double-membrane structure called the autophagosome, either in a housekeeping capacity or during stress and senescence. The process of autophagy could be divided into several stages: induction, vesicle nucleation, elongation and closure, and fusion and digestion. Most essential autophagic machineries are conserved throughout eukaryotes (see map04140 for animals and map04138 for fungi). This map is for other eukaryotes including plants and protists, where autophagy related genes (ATGs) play similar roles in the life cycle. However, autophagy has been relatively less studied in lower eukaryotes.

## Interactions and regulation (reference wiring, genes placed by orthology)
- Key: -> activation, -| inhibition, => induced expression, =| repressed expression, --- binding, -+- dissociation, ..> indirect effect, -/- lost interaction, ... state change.
- mtor --- mlst8
- the complex of mtor + mlst8 -| the complex of ulk2 + atg13 (phosphorylation)
- ulk2 -> atg13
- ppp2cab/LOC307233187/LOC307235674 -| the complex of ulk2 + atg13 (dephosphorylation)
- pik3c3 -> 1-Phosphatidyl-D-myo-inositol (phosphorylation)
- atg16l1 --- atg5
- the complex of atg16l1 + atg5 -> gabarapl2 group (gabarapl2, LOC307227658, LOC307234100, LOC307246884) (indirect effect)
- the complex of atg16l1 + atg5 -> atg3
- atg3 -> gabarapl2 group

## Genes
- pik3c3 (307246836): phosphatidylinositol 3-kinase [K00914; EC 2.7.1.137]
- LOC307233187 (307233187): serine/threonine-protein phosphatase 2A catalytic subunit [K04382; EC 3.1.3.16]
- LOC307235674 (307235674): serine/threonine-protein phosphatase 2A catalytic subunit [K04382; EC 3.1.3.16]
- ppp2cab (307240320): serine/threonine-protein phosphatase 2A catalytic subunit [K04382; EC 3.1.3.16]
- mtor (307241733): serine/threonine-protein kinase mTOR [K07203; EC 2.7.11.1]
- mlst8 (307245919): target of rapamycin complex subunit LST8 [K08266]
- ulk2 (307234914): serine/threonine-protein kinase ULK2 [K08269; EC 2.7.11.1]
- atg13 (307248070): autophagy-related protein 13 [K08331]
- becn1 (307245887): beclin [K08334]
- atg5 (307233711): autophagy-related protein 5 [K08339]
- LOC307227658 (307227658): GABA(A) receptor-associated protein [K08341]
- gabarapl2 (307231129): GABA(A) receptor-associated protein [K08341]
- LOC307234100 (307234100): GABA(A) receptor-associated protein [K08341]
- LOC307246884 (307246884): GABA(A) receptor-associated protein [K08341]
- atg3 (307247947): ubiquitin-like-conjugating enzyme ATG3 [K08343]
- atg16l1 (307234617): autophagy-related protein 16-1 [K17890]
- atg2a (307235994): autophagy-related protein 2 [K17906]
- atg2b (307239232): autophagy-related protein 2 [K17906]
- atg9b (307237620): autophagy-related protein 9 [K17907]
- atg9a (307239553): autophagy-related protein 9 [K17907]
- LOC307236710 (307236710): autophagy-related protein 18 [K17908]
- wipi2 (307237155): autophagy-related protein 18 [K17908]
- LOC307245752 (307245752): autophagy-related protein 18 [K17908]
